UDP-N-acetyl-alpha-D-glucosamine biosynthesis in Planotetraspora mira

Class: Nucleotide-sugar biosynthesis. Proteins placed by automatic annotation (unreviewed entries).

Sub-pathway: UDP-N-acetyl-alpha-D-glucosamine from N-acetyl-alpha-D-glucosamine 1-phosphate
Step 1 of 1: UDP-N-acetylglucosamine diphosphorylase (EC 2.7.7.23); glucosamine-1-phosphate N-acetyltransferase (EC 2.3.1.157). Genes: glmU (Pmi06nite_33260, A0A8J3X7H5)
  N-acetyl-alpha-D-glucosamine 1-phosphate + UTP + H(+) = UDP-N-acetyl-alpha-D-glucosamine + diphosphate [RHEA:13509]
  alpha-D-glucosamine 1-phosphate + acetyl-CoA = N-acetyl-alpha-D-glucosamine 1-phosphate + CoA + H(+) [RHEA:13725]
